L-proline degradation into L-glutamate in Marinobacter orientalis

Class: Amino-acid degradation. Proteins placed by automatic annotation (unreviewed entries).

Sub-pathway: L-glutamate from L-proline
Step 2 of 2: L-glutamate gamma-semialdehyde dehydrogenase (EC 1.2.1.88); proline dehydrogenase (EC 1.5.5.2). Genes: putA (HIU99_12770, A0A7Y0WT72), putA (HIU99_13550, A0A7Y0WTA3)
  L-glutamate 5-semialdehyde + NAD(+) + H2O = L-glutamate + NADH + 2 H(+) [RHEA:30235]
  L-proline + a quinone = (S)-1-pyrroline-5-carboxylate + a quinol + H(+) [RHEA:23784]
